Lipoprotein biosynthesis (signal peptide cleavage) in Pengzhenrongella sicca

Class: Protein modification. Proteins placed by automatic annotation (unreviewed entries).

Other members. Genes: lspA (J4E96_06810, A0A8A4ZJI8)
